One subsystem of Path2Models BMID000000141464, a genome-scale metabolic model of Arabidopsis lyrata subsp. lyrata: 17 reactions and 22 genes.
The model assigns no subsystems; reactions are grouped by the KEGG pathway of their KEGG reaction, so a group may be only a fragment of its pathway. Arrows are two-way because the pipeline did not curate directions.

1. Phytoceramide amidohydrolase, EC 3.5.1.23
   H2O + N-acyl-4-hydroxysphinganine <-> fatty acid anion + 4-hydroxysphinganine  (intracellular)
   Genes: LOC9325708 or LOC9317625 or LOC9302381

2. N-acylsphingosine amidohydrolase, EC 3.5.1.23
   H2O + N-acyl-sphinganine <-> sphinganine + fatty acid anion  (intracellular)
   Genes: LOC9303848 or LOC9325708 or LOC9317625 or LOC9302381

3. N-Acylsphingosine amidohydrolase, EC 3.5.1.23
   N-acylsphingosine + H2O <-> sphingosine(1+) + fatty acid anion  (intracellular)
   Genes: LOC9325708 or LOC9317625 or LOC9302381

4. ATP:sphingosine 1-phosphotransferase, EC 2.7.1.91
   H(+) + sphingosine 1-phosphate + ADP <-> sphingosine(1+) + ATP  (intracellular)
   Genes: ARALYDRAFT_492730

5. Sphinganine, NADPH: oxygen oxidoreductase (4-hydroxylating), EC 1.14.-.-, 1.14.13.169
   H2O + NADP(+) + 4-hydroxysphinganine <-> H(+) + sphinganine + dioxygen + NADPH  (intracellular)
   Genes: LOC9324790 or LOC9326110 or LOC9326691

6. R06519, EC 1.14.-.-
   AH2 + dioxygen + N-acyl-sphinganine <-> N-acylsphingosine + 2 H2O + an oxidized electron acceptor  (intracellular)
   Genes: LOC9308788

7. ATP:ceramide 1-phosphotransferase, EC 2.7.1.138
   H(+) + ADP + ceramide phosphate <-> N-acylsphingosine + ATP  (intracellular)
   Genes: LOC9300181

8. Dihydroceramide, NADPH: oxygen oxidoreductase (4-hydroxylating)
   H2O + NADP(+) + N-acyl-4-hydroxysphinganine <-> H(+) + dioxygen + NADPH + N-acyl-sphinganine  (intracellular)
   Genes: LOC9324790 or LOC9326110 or LOC9326691

9. Sphinganine:NADP+ 3-oxidoreductase, EC 1.1.1.102
   H(+) + 3-dehydro-D-sphinganine + NADPH <-> sphinganine + NADP(+)  (intracellular)
   Genes: LOC9307940 or LOC9320622

10. ATP:sphinganine 1-phosphotransferase, EC 2.7.1.91
   H(+) + (2S,3R)-2-azaniumyl-3-hydroxyoctadecyl phosphate + ADP <-> ATP + sphinganine  (intracellular)
   Genes: ARALYDRAFT_492730

11. acyl-CoA: phytosphingosine N-acyltransferase, EC 2.3.1.24
   CoA + N-acyl-4-hydroxysphinganine <-> acyl-CoA + 4-hydroxysphinganine  (intracellular)
   Genes: LOC9325708 or LOC9317625 or LOC9302381

12. Palmitoyl-CoA:L-serine C-palmitoyltransferase (decarboxylating), EC 2.3.1.50
   H(+) + L-serine + palmitoyl-CoA <-> CoA + CO(2) + 3-dehydro-D-sphinganine  (intracellular)
   Genes: LOC9313700 or LOC9308135 or LOC9305108

13. Digalactosylceramide galactohydrolase, EC 3.2.1.22
   H2O + lactosyl-N-acylsphingosine <-> D-galactosyl-N-acylsphingosine + D-galactopyranose  (intracellular)
   Genes: LOC9312429 or LOC9307393 or LOC9309423

14. R06099, EC 3.2.1.23
   H2O + lactosyl-N-acylsphingosine <-> beta-D-glucosyl-(1<->1)-ceramide + D-galactopyranose  (intracellular)
   Genes: LOC9313958 or LOC9314046 or LOC9324964

15. UDP-galactose:beta-D-glucosyl-(1<->1)-ceramide beta-1,4-galactosyltransferase, EC 2.4.1.274, 2.4.1.275
   H(+) + UDP + lactosyl-N-acylsphingosine <-> beta-D-glucosyl-(1<->1)-ceramide + UDP-alpha-D-galactose  (intracellular)
   Genes: LOC9313958 or LOC9314046 or LOC9324964

16. Sphinganine-1-phosphate pamlmitaldehyde-lyase, EC 4.1.2.27
   (2S,3R)-2-azaniumyl-3-hydroxyoctadecyl phosphate <-> phosphoethanolamine + hexadecanal  (intracellular)
   Genes: LOC9326816

17. sphingosine-1-phosphate palmitaldehyde-lyase (phosphoethanolamine-forming), EC 4.1.2.-, 4.1.2.27
   trans-hexadec-2-enal + phosphoethanolamine <-> sphingosine 1-phosphate  (intracellular)
   Genes: LOC9326816

Genes: LOC9303848, LOC9325708, LOC9317625, LOC9302381, LOC9308788, LOC9324790, LOC9326110, LOC9326691, LOC9300181, LOC9313700, LOC9308135, LOC9305108, LOC9307940, LOC9320622, LOC9312429, LOC9307393, LOC9309423, LOC9313958, LOC9314046, LOC9324964, ARALYDRAFT_492730, LOC9326816

Subsystem: Sphingolipid metabolism